Enterobactin biosynthesis in Pseudomonas brassicacearum

Class: Siderophore biosynthesis. Proteins placed by automatic annotation (unreviewed entries).

Member. Genes: BK659_19950 (A0A423H2X7), BK660_07500 (A0A423ICL4)
  apo-[peptidyl-carrier protein] + CoA = holo-[peptidyl-carrier protein] + adenosine 3',5'-bisphosphate + H(+) [RHEA:46228]
  apo-[aryl-carrier protein] + CoA = holo-[aryl-carrier protein] + adenosine 3',5'-bisphosphate + H(+) [RHEA:48404]
